Path2Models BMID000000141332: Porphyrin and chlorophyll metabolism
Organism: Sulfurihydrogenibium sp. (strain YO3AOP1)
24 reactions and 28 genes.
The model assigns no subsystems; reactions are grouped by the KEGG pathway of their KEGG reaction, so a group may be only a fragment of its pathway. Arrows are two-way because the pipeline did not curate directions.

- 2 H(+) + heme b <=> Fe(2+) + Protoporphyrin in the intracellular. protoheme ferro-lyase (protoporphyrin-forming) (EC 4.99.1.1), encoded by SYO3AOP1_0845 or MetaCyc_GI6I_883_MONOMER.
- H(+) + 2 H(+) + siroheme <=> Fe(2+) + sirohydrochlorin in the intracellular. S-Adenosyl-L-methionine:uroporphyrin-III C-methyltransferase (EC 4.99.1.4), encoded by SYO3AOP1_0049 or SYO3AOP1_0464 or MetaCyc_GI6I_53_MONOMER or MetaCyc_GI6I_487_MONOMER.
- H(+) + NADH(2-) + sirohydrochlorin <=> NAD(+) + dihydrosirohydrochlorin in the intracellular. S-Adenosyl-L-methionine:uroporphyrin-III C-methyltransferase (EC 1.3.1.76, 2.1.1.107), encoded by SYO3AOP1_0049 or SYO3AOP1_0464.
- H(+) + 2 S-adenosyl-L-homocysteine + dihydrosirohydrochlorin <=> 2 S-adenosyl-L-methionine + uroporphyrinogen III(8-) in the intracellular. S-adenosyl-L-methionine:uroporphyrin-III C-methyltransferase (EC 2.1.1.107), encoded by SYO3AOP1_0051 or SYO3AOP1_0457.
- 2 CO(2) + 2 5'-deoxyadenosine + protoporphyrinogen(2-) + 2 L-methionine zwitterion <=> 2 S-adenosyl-L-methionine + coproporphyrinogen III(4-) in the intracellular. coproporphyrinogen-III:S-adenosyl-L-methionine oxidoreductase(decarboxylating) (EC 1.3.99.22), encoded by SYO3AOP1_1442 or SYO3AOP1_1464 or MetaCyc_GI6I_1491_MONOMER or MetaCyc_GI6I_1513_MONOMER.
- S-adenosyl-L-homocysteine + magnesium-protoporphyrin IX 13-monomethyl ester <=> S-adenosyl-L-methionine + Mg-protoporphyrin in the intracellular. S-adenosyl-L-methionine:magnesium-protoporphyrin-IX O-methyltransferase (EC 2.1.1.11), no gene assigned.
- H2O + ATP + Mg(2+) + Protoporphyrin <=> 3 H(+) + ADP + phosphate + Mg-protoporphyrin in the intracellular. Magnesium-protoporphyrin IX chelatase (EC 6.6.1.1), encoded by MetaCyc_GI6I_221_MONOMER or MetaCyc_GI6I_229_MONOMER.
- 4 H(+) + uroporphyrinogen III(8-) <=> 4 CO(2) + coproporphyrinogen III(4-) in the intracellular. Uroporphyrinogen-III carboxy-lyase (EC 4.1.1.37), encoded by SYO3AOP1_1089 or MetaCyc_GI6I_1133_MONOMER.
- 4 H(+) + uroporphyrinogen I <=> 4 CO(2) + coproporphyrinogen I in the intracellular. Uroporphyrinogen I carboxy-lyase (EC 4.1.1.37), encoded by SYO3AOP1_1089 or MetaCyc_GI6I_1133_MONOMER.
- 2 H(+) + dioxygen + coproporphyrinogen III(4-) <=> 2 CO(2) + 2 H2O + protoporphyrinogen(2-) in the intracellular. Coproporphyrinogen:oxygen oxidoreductase(decarboxylating) (EC 1.3.3.3), encoded by SYO3AOP1_1442 or SYO3AOP1_1464.
- 3 hydrogen peroxide + Protoporphyrin <=> protoporphyrinogen(2-) + 3 dioxygen in the intracellular. protoporphyrinogen-IX:oxygen oxidoreductase (EC 1.3.3.4), no gene assigned.
- H2O + NADP(+) + 131-hydroxy-magnesium-protoporphyrin IX 13-monomethyl ester <=> H(+) + dioxygen + NADPH + magnesium-protoporphyrin IX 13-monomethyl ester in the intracellular. magnesium-protoporphyrin-IX 13-monomethyl ester,NADPH:oxygen oxidoreductase (hydroxylating) (EC 1.14.13.81), no gene assigned.
- 2 H2O + NADP(+) + 131-oxo-magnesium-protoporphyrin IX 13-monomethyl ester <=> H(+) + dioxygen + NADPH + 131-hydroxy-magnesium-protoporphyrin IX 13-monomethyl ester in the intracellular. magnesium-protoporphyrin-IX 13-monomethyl ester,NADPH:oxygen oxidoreductase (hydroxylating) (EC 1.14.13.81), no gene assigned.
- 2 H2O + NADP(+) + divinyl protochlorophyllide a <=> H(+) + dioxygen + NADPH + 131-oxo-magnesium-protoporphyrin IX 13-monomethyl ester in the intracellular. magnesium-protoporphyrin-IX 13-monomethyl ester,NADPH:oxygen oxidoreductase (hydroxylating) (EC 1.14.13.81), no gene assigned.
- H2O + uroporphyrinogen III(8-) <=> preuroporphyrinogen(8-) in the intracellular. Hydroxymethylbilane hydro-lyase(cyclizing) (EC 4.2.1.75), encoded by SYO3AOP1_0052 or SYO3AOP1_0185.
- H2O + 4 porphobilinogen(1-) <=> 4 NH4(+) + preuroporphyrinogen(8-) in the intracellular. porphobilinogen:(4-[2-carboxyethyl]-3-[carboxymethyl]pyrrol-2-yl)methyltransferase (hydrolysing) (EC 2.5.1.61, 4.2.1.24, 4.3.1.8), encoded by SYO3AOP1_0690.
- H(+) + 2 H2O + porphobilinogen(1-) <=> 2 5-aminolevulinate in the intracellular. 5-aminolevulinate hydro-lyase (adding 5-aminolevulinate and cyclizing; porphobilinogen-forming) (EC 4.2.1.24), encoded by SYO3AOP1_1495 or MetaCyc_GI6I_1545_MONOMER.
- 5-aminolevulinate <=> (S)-4-amino-5-oxopentanoic acid zwitterion in the intracellular. (S)-4-Amino-5-oxopentanoate 4,5-aminomutase (EC 5.4.3.8), encoded by SYO3AOP1_1432 or MetaCyc_GI6I_1481_MONOMER.
- H(+) + NADPH + L-glutamyl-tRNA(Glu) <=> (S)-4-amino-5-oxopentanoic acid zwitterion + NADP(+) + tRNA(Glu) in the intracellular. L-glutamate-semialdehyde: NADP+ oxidoreductase(L-glutamyl-tRNA(Glu)-forming) (EC 1.2.1.70), encoded by SYO3AOP1_0208 or MetaCyc_GI6I_215_MONOMER.
- H(+) + NADPH + monovinyl protochlorophyllide a <=> NADP(+) + chlorophyllide a in the intracellular. Chlorophyllide-a:NADP+ 7,8-oxidoreductase (EC 1.3.1.33), no gene assigned.
- reduced ferredoxin + 2 ATP + chlorophyllide a <=> oxidized ferredoxin + 2 ADP + 2 phosphate + monovinyl protochlorophyllide a in the intracellular. ATP-dependent ferredoxin:protochlorophyllide-a 7,8-oxidoreductase (EC 1.3.7.7), no gene assigned.
- H(+) + NADPH + divinyl protochlorophyllide a <=> NADP(+) + monovinyl protochlorophyllide a in the intracellular. chlorophyllide-a:NADP+ oxidoreductase (EC 1.3.1.33, 1.3.1.75), no gene assigned.
- ATP + L-glutamate + tRNA(Glu) <=> diphosphate(3-) + AMP + L-glutamyl-tRNA(Glu) in the intracellular. L-glutamate:tRNA(Glu) ligase (AMP-forming) (EC 6.1.1.17, 6.1.1.24), encoded by SYO3AOP1_1325 or MetaCyc_GI6I_1373_MONOMER.
- 2 H2O + 2 ATP + 2 L-glutamine zwitterion + hydrogenobyrinate <=> 2 H(+) + 2 ADP + 2 L-glutamate + 2 phosphate + hydrogenobyrinate a,c-diamide in the intracellular. R05224 (EC 6.3.5.9), encoded by MetaCyc_GI6I_1700_MONOMER.